# Hedgehog signaling pathway - fly - Trichosurus vulpecula (common brushtail)
KEGG pathway tvp04341
Organism: Trichosurus vulpecula (common brushtail) (Eukaryotes > Animals > Mammals > other Metatheria)
Projected from a reference pathway through KEGG orthologs, so not all of it need apply to this organism.
Class: Environmental Information Processing > Signal transduction

## Interactions and regulation (reference wiring, genes placed by orthology)
* PTCH1 inhibits SMO.
* SMURF1/SMURF2 activates PTCH1.
* STK36 inhibits SUFU.
* GRK5/GRK6/GRK4 activates SMO by phosphorylation.
* PRKACA/PRKACB/118838058 [PKA] activates SMO by phosphorylation.
* CSNK1G1/CSNK1G2/CSNK1E activates SMO by phosphorylation.

## Genes
* GSK3B (118838833): glycogen synthase kinase 3 beta [K03083; EC 2.7.11.26]
* SKP1 (118841367): S-phase kinase-associated protein 1 [K03094]
* CUL1 (118850250): cullin 1 [K03347]
* BTRC (118828271): F-box and WD-40 domain protein 1/11 [K03362]
* FBXW11 (118843006): F-box and WD-40 domain protein 1/11 [K03362]
* RBX1 (118852353): E3 ubiquitin-protein ligase RBX1 [K03868; EC 2.3.2.32]
* CUL3 (118846221): cullin 3 [K03869]
* 118838058: protein kinase A [K04345; EC 2.7.11.11]
* PRKACA (118847966): protein kinase A [K04345; EC 2.7.11.11]
* PRKACB (118848983): protein kinase A [K04345; EC 2.7.11.11]
* BMP4 (118840791): bone morphogenetic protein 4 isoform X1 [K04662]
* SMURF1 (118833797): E3 ubiquitin ligase SMURF1/2 [K04678; EC 2.3.2.26]
* SMURF2 (118846612): E3 ubiquitin ligase SMURF1/2 [K04678; EC 2.3.2.26]
* PTCH1 (118834828): patched 1 [K06225]
* SMO (118849747): smoothened [K06226]
* STK36 (118846595): fused [K06228; EC 2.7.11.1]
* SUFU (118828768): suppressor of fused [K06229]
* GRK5 (118828281): G protein-coupled receptor kinase [K08291; EC 2.7.11.16]
* GRK6 (118844092): G protein-coupled receptor kinase [K08291; EC 2.7.11.16]
* GRK4 (118855410): G protein-coupled receptor kinase [K08291; EC 2.7.11.16]
* CSNK1G1 (118828100): casein kinase 1, gamma [K08958; EC 2.7.11.1]
* CSNK1G2 (118853096): casein kinase 1, gamma [K08958; EC 2.7.11.1]
* CSNK1E (118850619): casein kinase 1, epsilon [K08960; EC 2.7.11.1]
* EN1 (118840340): homeobox protein engrailed [K09319]
* EN2 (118849555): homeobox protein engrailed [K09319]
* HHAT (118847815): protein-cysteine N-palmitoyltransferase HHAT [K24678; EC 2.3.1.-]
* DISP1 (118848573): protein dispatched 1 [K24680]
